Organism: Raphanus raphanistrum
Source: PlantRegMap
Method: promoter scan with the factor's binding motif, no further support

Genes with the motif in their promoter (934):
RrC16081_p2, RrC20941_p1, RrC1878_p4, RrC1479_p4, RrC2020_p2, RrC5968_p1, RrC13229_p1, RrC16729_p1, RrC15405_p2, RrC3080_p1, RrC10562_p1, RrC3752_p3, RrC21409_p1, RrC12803_p1, RrC10802_p1, RrC19125_p2, RrC502_p1, RrC109_p4, RrC3395_p5, RrC15869_p1, RrC5312_p1, RrC1464_p5, RrC4767_p2, RrC5294_p2, RrC3408_p1,
RrC134_p10, RrC1167_p7, RrC840_p2, RrC6248_p2, RrC633_p6, RrC466_p3, RrC25764_p1, RrC7604_p3, RrC7483_p1, RrC633_p5, RrC1794_p4, RrC4059_p4, RrC450_p5, RrC15860_p2, RrC583_p5, RrC5432_p5, RrC4417_p1, RrC6572_p3, RrC10992_p1, RrC27044_p1, RrC1450_p6, RrC3752_p2, RrC281_p3, RrC12480_p1, RrC1122_p5,
RrC2609_p1, RrC2451_p4, RrC2014_p3, RrC1508_p2, RrC8079_p2, RrC10750_p1, RrC29360_p1, RrC270_p2, RrC418_p8, RrC11961_p2, RrC31976_p1, RrC2657_p1, RrC6410_p2, RrC9528_p1, RrC951_p7, RrC37333_p1, RrC14_p16, RrC9373_p2, RrC4155_p4, RrC1850_p2, RrC464_p3, RrC13653_p2, RrC379_p5, RrC18258_p2, RrC834_p6,
RrC2565_p1, RrC3544_p1, RrC7309_p3, RrC22859_p1, RrC23671_p1, RrC2300_p6, RrC1668_p3, RrC4324_p2, RrC3847_p4, RrC59_p6, RrC880_p2, RrC1200_p2, RrC86_p4, RrC1490_p3, RrC4023_p3, RrC19342_p1, RrC228_p4, RrC18713_p1, RrC16209_p1, RrC9571_p2, RrC75_p6, RrC2358_p2, RrC4435_p2, RrC1420_p7, RrC25238_p2,
RrC291_p6, RrC7410_p2, RrC3057_p1, RrC23437_p2, RrC24652_p1, RrC7736_p2, RrC31755_p1, RrC559_p4, RrC874_p4, RrC121_p2, RrC816_p4, RrC817_p4, RrC2329_p1, RrC266_p5, RrC2451_p5, RrC6957_p3, RrC18965_p1, RrC719_p6, RrC15342_p1, RrC8492_p1, RrC570_p6, RrC3415_p2, RrC7460_p2, RrC86_p5, RrC7870_p3,
RrC9026_p4, RrC2293_p1, RrC467_p4, RrC4094_p3, RrC7798_p2, RrC24495_p1, RrC6428_p1, RrC11712_p2, RrC8_p10, RrC5089_p4, RrC39803_p1, RrC6044_p4, RrC5775_p2, RrC12528_p1, RrC3908_p5, RrC5809_p3, RrC781_p1, RrC6632_p3, RrC394_p2, RrC538_p6, RrC3072_p4, RrC666_p5, RrC6983_p1, RrC31536_p1, RrC95_p1,
RrC612_p4, RrC5777_p4, RrC5779_p1, RrC325_p7, RrC19953_p1, RrC1075_p2, RrC4402_p4, RrC1075_p3, RrC5863_p1, RrC11472_p1, RrC1573_p1, RrC4130_p3, RrC1153_p3, RrC1754_p4, RrC748_p4, RrC5125_p2, RrC1111_p6, RrC12391_p1, RrC582_p9, RrC10564_p1, RrC1366_p6, RrC22524_p1, RrC15052_p1, RrC17488_p2, RrC34763_p1,
RrC959_p1, RrC6734_p2, RrC19357_p1, RrC33379_p1, RrC4838_p2, RrC1829_p7, RrC3395_p4, RrC4447_p4, RrC10746_p3, RrC3539_p4, RrC35594_p1, RrC1095_p7, RrC715_p5, RrC2983_p2, RrC531_p2, RrC10843_p1, RrC1032_p1, RrC4350_p1, RrC12395_p2, RrC5590_p3, RrC5942_p4, RrC8067_p2, RrC2694_p4, RrC2413_p3, RrC6898_p2,
RrC22874_p1, RrC5971_p1, RrC20860_p1, RrC27137_p1, RrC6180_p4, RrC474_p2, RrC17475_p1, RrC22314_p1, RrC31447_p1, RrC2297_p3, RrC21717_p1, RrC6655_p3, RrC50_p5, RrC14949_p1, RrC175_p6, RrC46138_p1, RrC5707_p2, RrC24496_p1, RrC6886_p2, RrC10882_p2, RrC1153_p4, RrC22684_p1, RrC3017_p2, RrC9218_p3, RrC908_p10,
RrC4924_p5, RrC15004_p1, RrC493_p3, RrC14461_p2, RrC10942_p1, RrC15760_p1, RrC11821_p2, RrC7046_p1, RrC7580_p2, RrC11760_p1, RrC91_p6, RrC1804_p7, RrC14190_p1, RrC21407_p1, RrC18822_p1, RrC9979_p2, RrC941_p5, RrC7460_p4, RrC22755_p1, RrC15322_p1, RrC6482_p3, RrC2313_p3, RrC12446_p1, RrC3834_p1, RrC63_p3,
RrC13815_p1, RrC1096_p5, RrC376_p9, RrC3867_p2, RrC5185_p1, RrC13_p2, RrC9374_p1, RrC3841_p3, RrC370_p4, RrC347_p2, RrC17380_p1, RrC34460_p1, RrC2597_p2, RrC5219_p3, RrC17240_p1, RrC35483_p1, RrC11153_p1, RrC4969_p2, RrC31336_p1, RrC1568_p1, RrC5952_p2, RrC792_p4, RrC6079_p1, RrC1384_p2, RrC5519_p1,
RrC5080_p3, RrC5173_p2, RrC3877_p4, RrC2675_p1, RrC8633_p2, RrC27313_p1, RrC6965_p1, RrC3856_p2, RrC17823_p1, RrC3223_p3, RrC412_p2, RrC270_p4, RrC56_p3, RrC15957_p1, RrC8545_p1, RrC17242_p3, RrC18698_p1, RrC7118_p1, RrC11986_p2, RrC8417_p1, RrC5531_p3, RrC21540_p2, RrC618_p5, RrC3149_p1, RrC262_p4,
RrC227_p8, RrC5524_p1, RrC1575_p6, RrC2783_p3, RrC106_p4, RrC200_p9, RrC1005_p4, RrC3757_p3, RrC1838_p3, RrC2873_p3, RrC4812_p3, RrC2778_p1, RrC699_p2, RrC3285_p1, RrC182_p2, RrC631_p2, RrC303_p8, RrC2936_p4, RrC1290_p1, RrC8527_p2, RrC4638_p1, RrC2585_p1, RrC40592_p1, RrC1017_p3, RrC22538_p1,
RrC24335_p1, RrC261_p3, RrC8657_p1, RrC22793_p1, RrC2403_p3, RrC12240_p1, RrC2456_p5, RrC1621_p4, RrC976_p2, RrC11840_p1, RrC7504_p3, RrC17805_p1, RrC8120_p3, RrC14459_p1, RrC9544_p1, RrC1501_p5, RrC57377_p1, RrC1034_p2, RrC15620_p1, RrC12028_p2, RrC26753_p1, RrC154_p6, RrC10330_p1, RrC11712_p1, RrC2342_p2,
RrC12701_p1, RrC3253_p6, RrC2796_p2, RrC2883_p3, RrC7248_p2, RrC20262_p1, RrC13637_p1, RrC538_p7, RrC13310_p3, RrC1805_p2, RrC4929_p1, RrC3660_p2, RrC2031_p4, RrC1403_p5, RrC14487_p1, RrC30471_p1, RrC17502_p1, RrC198_p1, RrC7173_p3, RrC433_p3, RrC27266_p1, RrC16857_p1, RrC5540_p2, RrC1200_p1, RrC815_p6,
RrC73_p7, RrC14447_p2, RrC1306_p1, RrC505_p3, RrC616_p4, RrC10921_p2, RrC5316_p1, RrC26696_p1, RrC4826_p1, RrC2719_p3, RrC8348_p1, RrC6340_p1, RrC1030_p2, RrC1305_p4, RrC25598_p1, RrC525_p5, RrC2083_p1, RrC8682_p1, RrC2095_p2, RrC290_p8, RrC1353_p3, RrC1539_p6, RrC22671_p1, RrC2290_p5, RrC6596_p2,
RrC1095_p6, RrC17148_p1, RrC35724_p1, RrC5909_p1, RrC12637_p1, RrC5492_p2, RrC157_p8, RrC5571_p1, RrC5019_p1, RrC635_p4, RrC247_p4, RrC678_p4, RrC3465_p3, RrC2681_p5, RrC22127_p1, RrC51473_p1, RrC8865_p1, RrC30910_p1, RrC2341_p2, RrC7144_p1, RrC20743_p1, RrC8163_p2, RrC322_p2, RrC32290_p1, RrC701_p9,
RrC1710_p5, RrC12165_p1, RrC18428_p2, RrC43440_p1, RrC525_p4, RrC1544_p1, RrC2254_p7, RrC6505_p2, RrC286_p3, RrC7113_p3, RrC9332_p2, RrC3014_p1, RrC2049_p2, RrC17784_p1, RrC38961_p1, RrC15549_p2, RrC9358_p2, RrC6324_p2, RrC7809_p1, RrC3191_p2, RrC7762_p1, RrC2179_p4, RrC11272_p1, RrC11337_p1, RrC25081_p1,
RrC9021_p1, RrC1027_p4, RrC581_p3, RrC26601_p1, RrC3953_p3, RrC4476_p2, RrC1484_p4, RrC12493_p2, RrC401_p7, RrC1046_p6, RrC847_p6, RrC1738_p4, RrC277_p7, RrC5087_p2, RrC8129_p2, RrC8814_p2, RrC4296_p2, RrC42082_p1, RrC4732_p1, RrC12598_p2, RrC4233_p2, RrC6706_p2, RrC8731_p2, RrC4766_p5, RrC5591_p2,
RrC10581_p2, RrC25755_p1, RrC2837_p1, RrC5077_p2, RrC16644_p1, RrC26940_p1, RrC665_p3, RrC2556_p3, RrC380_p14, RrC6298_p1, RrC205_p3, RrC4528_p2, RrC13113_p1, RrC21168_p1, RrC1369_p2, RrC126_p5, RrC733_p1, RrC645_p10, RrC1886_p3, RrC19407_p1, RrC816_p5, RrC43363_p1, RrC1877_p5, RrC719_p3, RrC22295_p1,
RrC18821_p1, RrC4126_p2, RrC9601_p1, RrC7303_p2, RrC3908_p2, RrC20950_p2, RrC22809_p1, RrC2875_p4, RrC1259_p2, RrC1959_p4, RrC2067_p1, RrC1838_p2, RrC54197_p1, RrC5646_p1, RrC1635_p5, RrC12938_p2, RrC2162_p1, RrC18699_p1, RrC1604_p2, RrC612_p3, RrC484_p5, RrC568_p7, RrC85_p5, RrC17325_p1, RrC2893_p3,
RrC139_p10, RrC2096_p6, RrC1554_p6, RrC2636_p2, RrC85_p14, RrC22334_p1, RrC2825_p4, RrC2534_p3, RrC1513_p3, RrC12248_p2, RrC11872_p2, RrC37041_p1, RrC1524_p1, RrC973_p5, RrC1519_p3, RrC4_p10, RrC8_p14, RrC79_p2, RrC4539_p3, RrC456_p4, RrC4529_p2, RrC33578_p1, RrC365_p11, RrC4794_p1, RrC4_p14,
RrC89_p2, RrC3795_p2, RrC27869_p1, RrC17365_p1, RrC4007_p3, RrC490_p3, RrC17668_p2, RrC6408_p3, RrC28167_p1, RrC8051_p1, RrC5945_p3, RrC1661_p3, RrC2701_p4, RrC1043_p1, RrC3245_p4, RrC359_p8, RrC6716_p2, RrC10828_p1, RrC888_p8, RrC5764_p1, RrC3356_p1, RrC1808_p1, RrC9894_p2, RrC14181_p1, RrC3296_p2,
RrC206_p5, RrC6172_p1, RrC11474_p1, RrC16316_p1, RrC7120_p4, RrC8547_p4, RrC17242_p2, RrC10727_p1, RrC539_p7, RrC4987_p2, RrC2042_p2, RrC9917_p1, RrC16522_p1, RrC12292_p1, RrC19889_p1, RrC7578_p2, RrC7907_p1, RrC21_p4, RrC1826_p1, RrC13220_p1, RrC7044_p2, RrC6409_p1, RrC7320_p1, RrC729_p2, RrC3824_p1,
RrC613_p2, RrC44558_p1, RrC97_p8, RrC2783_p2, RrC25595_p1, RrC1033_p5, RrC6138_p2, RrC12800_p1, RrC13258_p1, RrC2132_p1, RrC1267_p5, RrC6726_p1, RrC6508_p1, RrC1658_p2, RrC17217_p1, RrC240_p6, RrC10420_p1, RrC126_p4, RrC20521_p2, RrC17802_p1, RrC1508_p3, RrC5290_p2, RrC468_p5, RrC1308_p5, RrC8930_p2,
RrC12843_p2, RrC22067_p2, RrC7470_p1, RrC11347_p2, RrC455_p7, RrC8088_p1, RrC144_p4, RrC8174_p1, RrC15149_p1, RrC324_p3, RrC36_p3, RrC4644_p1, RrC10117_p1, RrC248_p5, RrC7250_p1, RrC973_p4, RrC5382_p4, RrC2031_p5, RrC2311_p2, RrC4628_p2, RrC432_p3, RrC10275_p3, RrC475_p4, RrC10405_p1, RrC1171_p2,
RrC11759_p1, RrC190_p9, RrC20636_p1, RrC1780_p2, RrC2018_p4, RrC8886_p2, RrC10310_p1, RrC377_p4, RrC4619_p1, RrC5741_p1, RrC5252_p1, RrC3147_p1, RrC8351_p1, RrC5310_p4, RrC4243_p2, RrC8998_p1, RrC439_p1, RrC1876_p3, RrC21_p7, RrC7759_p2, RrC20927_p1, RrC6966_p2, RrC6347_p1, RrC302_p1, RrC8_p7,
RrC31640_p1, RrC125_p4, RrC15769_p2, RrC23307_p1, RrC8949_p1, RrC8547_p3, RrC632_p10, RrC812_p2, RrC34_p3, RrC6319_p3, RrC8727_p1, RrC4_p9, RrC1325_p4, RrC1078_p9, RrC1345_p2, RrC1021_p1, RrC3396_p3, RrC1432_p2, RrC515_p1, RrC8098_p2, RrC13185_p1, RrC12210_p1, RrC55131_p1, RrC489_p1, RrC441_p2,
RrC8372_p2, RrC2393_p5, RrC1717_p1, RrC17325_p2, RrC439_p3, RrC1616_p3, RrC3767_p2, RrC3480_p2, RrC3504_p3, RrC603_p1, RrC1479_p5, RrC795_p3, RrC3485_p3, RrC6340_p2, RrC10792_p1, RrC8_p8, RrC3681_p2, RrC2500_p4, RrC509_p6, RrC1389_p5, RrC439_p2, RrC7666_p1, RrC217_p5, RrC9691_p2, RrC749_p5,
RrC3399_p1, RrC7173_p2, RrC8824_p1, RrC21272_p1, RrC25040_p1, RrC7072_p1, RrC11275_p1, RrC274_p5, RrC7335_p2, RrC6517_p1, RrC1034_p3, RrC21379_p2, RrC23797_p2, RrC2107_p1, RrC6471_p2, RrC9435_p2, RrC13926_p3, RrC2356_p2, RrC9799_p3, RrC22041_p1, RrC24755_p1, RrC4766_p2, RrC530_p12, RrC8732_p2, RrC11524_p2,
RrC25_p7, RrC1814_p4, RrC21110_p1, RrC7878_p1, RrC4229_p2, RrC24330_p1, RrC14838_p1, RrC1865_p5, RrC15178_p2, RrC2049_p3, RrC512_p2, RrC11574_p3, RrC7347_p1, RrC56_p2, RrC3167_p1, RrC54231_p1, RrC893_p3, RrC34_p9, RrC1462_p4, RrC4861_p3, RrC6512_p2, RrC8545_p2, RrC764_p1, RrC7945_p2, RrC18663_p1,
RrC6790_p3, RrC3233_p1, RrC1568_p2, RrC124_p7, RrC4321_p3, RrC15_p17, RrC6092_p1, RrC3549_p1, RrC12269_p1, RrC15333_p1, RrC614_p4, RrC7328_p2, RrC9477_p3, RrC824_p1, RrC841_p5, RrC480_p3, RrC3704_p4, RrC396_p8, RrC267_p4, RrC3775_p2, RrC5423_p2, RrC10_p7, RrC1151_p3, RrC561_p5, RrC11946_p1,
RrC1830_p2, RrC53696_p1, RrC3032_p3, RrC4607_p1, RrC304_p4, RrC27268_p1, RrC11557_p1, RrC9222_p1, RrC2253_p1, RrC2588_p1, RrC2531_p5, RrC866_p2, RrC502_p2, RrC16398_p1, RrC2257_p4, RrC32_p10, RrC217_p8, RrC10324_p1, RrC5724_p2, RrC4666_p1, RrC8652_p2, RrC1682_p3, RrC246_p5, RrC1823_p5, RrC15799_p1,
RrC17768_p1, RrC1719_p2, RrC6032_p1, RrC12547_p1, RrC1075_p5, RrC8527_p1, RrC379_p3, RrC1426_p2, RrC5228_p4, RrC26337_p1, RrC28_p8, RrC13198_p1, RrC27687_p1, RrC1305_p2, RrC35363_p1, RrC8164_p2, RrC137_p7, RrC3072_p3, RrC6132_p1, RrC235_p6, RrC3912_p2, RrC391_p3, RrC7650_p2, RrC544_p7, RrC25_p1,
RrC346_p6, RrC6344_p2, RrC1917_p2, RrC33667_p1, RrC10405_p2, RrC1272_p4, RrC9571_p1, RrC394_p6, RrC11827_p3, RrC6577_p2, RrC1594_p2, RrC222_p8, RrC22936_p1, RrC1956_p2, RrC6244_p2, RrC2545_p3, RrC1076_p1, RrC27049_p1, RrC3709_p3, RrC2286_p1, RrC4957_p1, RrC2857_p2, RrC1054_p2, RrC16992_p2, RrC12232_p1,
RrC27543_p1, RrC8462_p1, RrC1789_p4, RrC8036_p4, RrC1980_p3, RrC9913_p1, RrC3093_p1, RrC17291_p1, RrC4712_p2, RrC2802_p1, RrC2269_p2, RrC7100_p1, RrC9694_p2, RrC62_p8, RrC3905_p1, RrC27258_p1, RrC4196_p2, RrC2530_p3, RrC2028_p2, RrC33_p5, RrC6071_p2, RrC935_p3, RrC107_p5, RrC847_p2, RrC2887_p2,
RrC13592_p1, RrC2803_p2, RrC11930_p2, RrC21587_p1, RrC4179_p2, RrC3253_p2, RrC2282_p3, RrC13835_p1, RrC1458_p2, RrC41_p8, RrC18219_p1, RrC22370_p1, RrC9405_p1, RrC901_p4, RrC236_p2, RrC5127_p3, RrC1149_p4, RrC442_p7, RrC856_p4, RrC2096_p5, RrC7844_p2, RrC1148_p2, RrC4283_p1, RrC6615_p2, RrC23937_p1,
RrC2098_p2, RrC3621_p2, RrC15702_p1, RrC218_p9, RrC21865_p1, RrC2214_p6, RrC524_p6, RrC8723_p3, RrC19869_p1

Regulon: RrC865_p2 targets
